A KEGG organism pathway
Organism: Macrococcus armenti (Prokaryotes > Bacteria > Bacilli > Macrococcus)
Genes are placed on KEGG's reference pathway by orthology. The organism may not use every step.

[Reaction sequence 1]
(1) 5-(2-Hydroxyethyl)-4-methylthiazole => 4-Methyl-5-(2-phosphooxyethyl)thiazole. ATP + 5-(2-Hydroxyethyl)-4-methylthiazole <=> ADP + 4-Methyl-5-(2-phosphooxyethyl)thiazole (R04448, EC 2.7.1.50). Catalysed by hydroxyethylthiazole kinase: thiM (LAU42_10425).
(2) New starting compound: 4-Amino-5-hydroxymethyl-2-methylpyrimidine => 4-Amino-2-methyl-5-(phosphooxymethyl)pyrimidine. ATP + 4-Amino-5-hydroxymethyl-2-methylpyrimidine <=> ADP + 4-Amino-2-methyl-5-(phosphooxymethyl)pyrimidine (R03471, EC 2.7.1.49). Catalysed by hydroxymethylpyrimidine/phosphomethylpyrimidine kinase: thiD (LAU42_10430).
(3) 4-Amino-2-methyl-5-(phosphooxymethyl)pyrimidine => 4-Amino-5-hydroxymethyl-2-methylpyrimidine diphosphate. ATP + 4-Amino-2-methyl-5-(phosphooxymethyl)pyrimidine <=> ADP + 4-Amino-5-hydroxymethyl-2-methylpyrimidine diphosphate (R04509, EC 2.7.4.7). Catalysed by hydroxymethylpyrimidine/phosphomethylpyrimidine kinase: thiD.
(4) 4-Amino-5-hydroxymethyl-2-methylpyrimidine diphosphate + 4-Methyl-5-(2-phosphooxyethyl)thiazole => Thiamin monophosphate. 4-Amino-5-hydroxymethyl-2-methylpyrimidine diphosphate + 4-Methyl-5-(2-phosphooxyethyl)thiazole <=> Diphosphate + Thiamin monophosphate (R03223, EC 2.5.1.3). Catalysed by thiamine-phosphate pyrophosphorylase: thiE (LAU42_10420).

[Reaction sequence 2 (genes listed for only part of it)]
(1) Sulfur-carrier protein => Adenylyl-[sulfur-carrier protein]. Sulfur-carrier protein + ATP <=> Adenylyl-[sulfur-carrier protein] + Diphosphate (R07459, EC 2.7.7.73). Catalysed by sulfur carrier protein ThiS adenylyltransferase: LAU42_00635.
(2) Adenylyl-[sulfur-carrier protein] => Thiocarboxy-[sulfur-carrier protein]. [Enzyme]-S-sulfanylcysteine + Adenylyl-[sulfur-carrier protein] + Reduced acceptor <=> AMP + Thiocarboxy-[sulfur-carrier protein] + [Enzyme]-cysteine + Acceptor (R07461, EC 2.8.1.4). Catalysed by tRNA uracil 4-sulfurtransferase: thiI (LAU42_07755).
(3) New starting compound: Glycine => Iminoglycine. Glycine + Oxygen <=> Iminoglycine + Hydrogen peroxide (R07463, EC 1.4.3.19). Catalysed by glycine oxidase: LAU42_00650.
(4) 1-Deoxy-D-xylulose 5-phosphate + Iminoglycine + Thiocarboxy-[sulfur-carrier protein] => 2-[(2R,5Z)-2-Carboxy-4-methylthiazol-5(2H)-ylidene]ethyl phosphate. 1-Deoxy-D-xylulose 5-phosphate + Iminoglycine + Thiocarboxy-[sulfur-carrier protein] <=> 2-[(2R,5Z)-2-Carboxy-4-methylthiazol-5(2H)-ylidene]ethyl phosphate + Sulfur-carrier protein + 2 H2O (R10247, EC 2.8.1.10). Catalysed by thiazole synthase: LAU42_00640.
(5) 2-[(2R,5Z)-2-Carboxy-4-methylthiazol-5(2H)-ylidene]ethyl phosphate <=> 2-(2-Carboxy-4-methylthiazol-5-yl)ethyl phosphate (R09977, EC 5.3.99.10). Catalysed by thiazole tautomerase (transcriptional regulator TenI): LAU42_00655.
(6) New starting compound: Aminoimidazole ribotide => 4-Amino-2-methyl-5-(phosphooxymethyl)pyrimidine. Aminoimidazole ribotide + S-Adenosyl-L-methionine <=> 4-Amino-2-methyl-5-(phosphooxymethyl)pyrimidine + 5'-Deoxyadenosine + L-Methionine + Formate + CO (R03472, EC 4.1.99.17). Catalysed by phosphomethylpyrimidine synthase: thiC (LAU42_01875).
(7) 4-Amino-2-methyl-5-(phosphooxymethyl)pyrimidine => 4-Amino-5-hydroxymethyl-2-methylpyrimidine diphosphate. Reaction R04509 (thiD), as in step 3 of reaction sequence 1.
(8) 4-Amino-5-hydroxymethyl-2-methylpyrimidine diphosphate + 2-(2-Carboxy-4-methylthiazol-5-yl)ethyl phosphate => Thiamin monophosphate. 4-Amino-5-hydroxymethyl-2-methylpyrimidine diphosphate + 2-(2-Carboxy-4-methylthiazol-5-yl)ethyl phosphate <=> Thiamin monophosphate + Diphosphate + CO2 (R10712, EC 2.5.1.3). Catalysed by thiamine-phosphate pyrophosphorylase: thiE.
(9) Thiamin monophosphate => Thiamin diphosphate. Reaction R00617. No gene is listed for this step.

[Further reactions]
Thiamin monophosphate => Thiamine. Thiamin monophosphate + H2O <=> Thiamine + Orthophosphate (R02135, EC 3.1.3.1, 3.1.3.100). Catalysed by alkaline phosphatase: LAU42_03035; ribosome biogenesis GTPase / thiamine phosphate phosphatase: rsgA (LAU42_04660).
Thiamine => Thiamin diphosphate. ATP + Thiamine <=> AMP + Thiamin diphosphate (R00619, EC 2.7.6.2). Catalysed by thiamine pyrophosphokinase: LAU42_04670.
Thiamin diphosphate => Thiamin monophosphate. Thiamin diphosphate + H2O <=> Thiamin monophosphate + Orthophosphate (R00615, EC 3.6.1.-). Catalysed by ribosome biogenesis GTPase / thiamine phosphate phosphatase: rsgA.
Thiamin diphosphate => Thiamin triphosphate. Thiamin diphosphate + ADP <=> Thiamin triphosphate + AMP (R11319, EC 2.7.4.3). Catalysed by adenylate kinase: LAU42_01165.
Thiamine => 4-Amino-5-hydroxymethyl-2-methylpyrimidine + 5-(2-Hydroxyethyl)-4-methylthiazole. Thiamine + H2O <=> 4-Amino-5-hydroxymethyl-2-methylpyrimidine + 5-(2-Hydroxyethyl)-4-methylthiazole + H+ (R02133, EC 3.5.99.2). Catalysed by thiaminase (transcriptional activator TenA): tenA (LAU42_10435).
4-Amino-5-aminomethyl-2-methylpyrimidine => 4-Amino-5-hydroxymethyl-2-methylpyrimidine. 4-Amino-5-aminomethyl-2-methylpyrimidine + H2O <=> 4-Amino-5-hydroxymethyl-2-methylpyrimidine + Ammonia (R09993, EC 3.5.99.2). Catalysed by thiaminase (transcriptional activator TenA): tenA.
D-Glyceraldehyde 3-phosphate + Pyruvate => 1-Deoxy-D-xylulose 5-phosphate. Pyruvate + D-Glyceraldehyde 3-phosphate <=> 1-Deoxy-D-xylulose 5-phosphate + CO2 (R05636, EC 2.2.1.7). Catalysed by 1-deoxy-D-xylulose-5-phosphate synthase: dxs (LAU42_06235).
[Enzyme]-cysteine + L-Cysteine => [Enzyme]-S-sulfanylcysteine. [Enzyme]-cysteine + L-Cysteine <=> [Enzyme]-S-sulfanylcysteine + L-Alanine (R07460, EC 2.8.1.7). Catalysed by cysteine desulfurase: LAU42_01850, LAU42_07760, LAU42_06780.

This pathway is Thiamine metabolism - Macrococcus armenti.
KEGG pathway mary00730
Class: Metabolism > Metabolism of cofactors and vitamins

[Modules complete in this genome]
Thiamine salvage pathway, HMP/HET => TMP (M00899)
